Organism: Mycobacterium parmense. Proteins placed by automatic annotation (unreviewed entries).

Sub-pathway: L-seryl-tRNA(Sec) from L-serine and tRNA(Sec)
Step 1 of 1: serine--tRNA ligase (EC 6.1.1.11). Genes: serS (MPRM_40760, A0A7I7YY06)
  tRNA(Ser) + L-serine + ATP = L-seryl-tRNA(Ser) + AMP + diphosphate + H(+) [RHEA:12292]
  tRNA(Sec) + L-serine + ATP = L-seryl-tRNA(Sec) + AMP + diphosphate + H(+) [RHEA:42580]

Sub-pathway: selenocysteinyl-tRNA(Sec) from L-seryl-tRNA(Sec) (bacterial route)
Step 1 of 1: L-seryl-tRNA(Sec) selenium transferase (EC 2.9.1.1). Genes: selA (MPRM_42420, A0A7I7Z219)
  L-seryl-tRNA(Sec) + selenophosphate + H(+) = L-selenocysteinyl-tRNA(Sec) + phosphate [RHEA:22728]

Pathway: selenocysteinyl-tRNA(Sec) biosynthesis (aminoacyl-trna biosynthesis) in Mycobacterium parmense.
